Organism: Erigeron canadensis
Source: MapMan bin assignment (PLAZA 5.0)

Component RanBPM/GID1 (1):
ECA247G1339

Ligase component GID2 (2):
ECA238G1953, ECA232G1353

Component GID3 (5):
ECA233G3423, ECA240G2339, ECA246G2442, ECA246G5089, ECA247G0244

Component GID4/GID10 (1):
ECA248G2752

Component GID5 (1):
ECA238G2774

Deubiquitinase component (1):
ECA240G1374

Component GID7 (4):
ECA234G4246, ECA246G2154, ECA247G1163, ECA247G3845

Component GID8 (1):
ECA236G3980

Component GID9 (1):
ECA232G1460

MapMan bin: Protein homeostasis > ubiquitin-proteasome system > N-degron pathways > Pro/N-degron pathway > GID ubiquitination complex
Identifier: 19.2.1.3.1
Parent bin: Protein homeostasis > ubiquitin-proteasome system > N-degron pathways > Pro/N-degron pathway
Child terms with annotated genes: Protein homeostasis > ubiquitin-proteasome system > N-degron pathways > Pro/N-degron pathway > GID ubiquitination complex > component RanBPM/GID1 (1); Protein homeostasis > ubiquitin-proteasome system > N-degron pathways > Pro/N-degron pathway > GID ubiquitination complex > ubiquitin ligase component GID2 (2); Protein homeostasis > ubiquitin-proteasome system > N-degron pathways > Pro/N-degron pathway > GID ubiquitination complex > ubiquitin-conjugating component GID3 (5); Protein homeostasis > ubiquitin-proteasome system > N-degron pathways > Pro/N-degron pathway > GID ubiquitination complex > N-recognin component GID4/GID10 (1); Protein homeostasis > ubiquitin-proteasome system > N-degron pathways > Pro/N-degron pathway > GID ubiquitination complex > component GID5 (1); Protein homeostasis > ubiquitin-proteasome system > N-degron pathways > Pro/N-degron pathway > GID ubiquitination complex > deubiquitinase component (GID6/UBP14) (1); Protein homeostasis > ubiquitin-proteasome system > N-degron pathways > Pro/N-degron pathway > GID ubiquitination complex > component GID7 (4); Protein homeostasis > ubiquitin-proteasome system > N-degron pathways > Pro/N-degron pathway > GID ubiquitination complex > component GID8 (1); Protein homeostasis > ubiquitin-proteasome system > N-degron pathways > Pro/N-degron pathway > GID ubiquitination complex > component GID9 (1)
